Coenzyme metabolism > chlorophyll metabolism > chlorophyll biosynthesis > magnesium-chelatase complex > component CHLH
Brassica rapa, MapMan bin assignment (PLAZA 5.0)

Identifier: 7.13.1.1.2
Parent bin: Coenzyme metabolism > chlorophyll metabolism > chlorophyll biosynthesis > magnesium-chelatase complex

Genes assigned to this bin (1):
- BraA03t09944Z
